Organism: Setaria italica
Source: SetariaCyc table of 20230103 (computationally predicted pathway/genome database)

Steps:
1. (+)-(R)-germacrene-A + dioxygen + a reduced [NADPH-hemoprotein reductase] => germacra-1(10),4,11(13)-trien-12-ol + H2O + an oxidized [NADPH-hemoprotein reductase]
   enzyme: germacrene A oxidase, encoded by Seita.9G359800, Seita.3G298400, Seita.8G190800
2. germacra-1(10),4,11(13)-trien-12-ol + a reduced [NADPH-hemoprotein reductase] + dioxygen => germacra-1(10),4,11(13)-trien-12-al + an oxidized [NADPH-hemoprotein reductase] + 2 H2O
   enzyme: germacrene A oxidase, encoded by Seita.9G359800, Seita.3G298400, Seita.8G190800
3. germacra-1(10),4,11(13)-trien-12-al + dioxygen + a reduced [NADPH-hemoprotein reductase] => germacrene acid + an oxidized [NADPH-hemoprotein reductase] + H2O + H+
   enzyme: germacrene A alcohol dehydrogenase, encoded by Seita.9G359800, Seita.3G298400, Seita.8G190800
4. germacrene acid + dioxygen + a reduced [NADPH-hemoprotein reductase] + H+ => costunolide + 2 H2O + an oxidized [NADPH-hemoprotein reductase] (EC 1.14.14.150)
   enzyme: germacrene A acid 6α-hydroxylase, encoded by Seita.5G010200, Seita.7G213600, Seita.3G179600, Seita.3G179700, Seita.3G179400, Seita.2G182800

Genes (9): Seita.9G359800, Seita.3G298400, Seita.8G190800, Seita.5G010200, Seita.7G213600, Seita.3G179600, Seita.3G179700, Seita.3G179400, Seita.2G182800

This is the pathway costunolide biosynthesis I

Identifier: PWY-5745
Pathway class: Sesquiterpenoid Biosynthesis
Linked pathways: germacrene A -> germacrene biosynthesis
Expected taxonomic range: Asteraceae
References: PMID 12011356, 11299372

Summary (from the reference record of this pathway):
Chicory roots contain a number of bitter-tasting compounds called sesquiterpene lactones which are postulated to originate from a common germacranolide, costunolide. Sesquiterpenoid lactones are a major class of plant secondary metabolites mainly found in asteraceae. The sesquiterpene lactones in chicory act as antifeedant towards insects, suspected to act as antifungal and antibacterial agents too. Several thousands sesquiterpenoid lactones are known, all them contain either guaiane, eudesmane, or germacrane framework. Costunolide is structurally the simplest of the germacranolides and is generally accepted as the parent compound of guaianolides, eudesmanolides, or germacrnolides [PMID 12011356]. Most of the enzymatic steps of costunolide biosynthesis have been proven, though, cloning of the respective genes is underway [PMID 12011356], [PMID 11299372]. In Chicory the most abundant lactone is a guaianolide called lactucin. The biosynthesis of lactucin is suggested to occur via the costunolide pathway.
